One subsystem of EMBL GEMs Lactobacillus acetotolerans NBRC 13120, a genome-scale metabolic model of Lactobacillus acetotolerans NBRC 13120: 6 reactions and 3 genes.
The model file names no subsystems; reactions are grouped by the subsystem or pathway that their identifiers have in BiGG, VMH, KEGG or MetaCyc, so a group may be only a fragment of its pathway.

- ATP + R Mevalonate -> ADP + H+ + R 5 Phosphomevalonate in the cytosol. Mevalonate kinase  atp (EC 2.7.1.36), encoded by mvk.
- ATP + R 5 Phosphomevalonate -> ADP + R 5 Diphosphomevalonate in the cytosol. Phosphomevalonate kinase (EC 2.7.4.2), encoded by WP_060459454.1.
- ATP + R 5 Diphosphomevalonate -> ADP + CO2 + Isopentenyl diphosphate + Phosphate in the cytosol. Diphosphomevalonate decarboxylase (EC 4.1.1.33), encoded by WP_060459455.1.
- CTP + R Mevalonate -> CDP + H+ + R 5 Phosphomevalonate in the cytosol. Mevalonate kinase  ctp (EC 2.7.1.36), encoded by mvk.
- GTP + R Mevalonate -> GDP + H+ + R 5 Phosphomevalonate in the cytosol. Mevalonate kinase  gtp (EC 2.7.1.36), encoded by mvk.
- UTP + R Mevalonate -> H+ + UDP + R 5 Phosphomevalonate in the cytosol. Mevalonate kinase  utp (EC 2.7.1.36), encoded by mvk.

Subsystem: Sterol Biosynthesis